Coenzyme A biosynthesis in Prevotella corporis

Class: Cofactor biosynthesis. Proteins placed by automatic annotation (unreviewed entries).

Sub-pathway: CoA from (R)-pantothenate
Step 3 of 5: phosphopantothenoylcysteine decarboxylase (EC 4.1.1.36); phosphopantothenate--cysteine ligase (CTP) (EC 6.3.2.5). Genes: coaBC (HMPREF3226_01008, A0A133QCY1)
  N-[(R)-4-phosphopantothenoyl]-L-cysteine + H(+) = (R)-4'-phosphopantetheine + CO2 [RHEA:16793]
  (R)-4'-phosphopantothenate + L-cysteine + CTP = N-[(R)-4-phosphopantothenoyl]-L-cysteine + CMP + diphosphate + H(+) [RHEA:19397]
Step 4 of 5: pantetheine-phosphate adenylyltransferase (EC 2.7.7.3). Genes: coaD (HMPREF3226_00713, A0A133QHI9)
  (R)-4'-phosphopantetheine + ATP + H(+) = 3'-dephospho-CoA + diphosphate [RHEA:19801]
Step 5 of 5: dephospho-CoA kinase (EC 2.7.1.24). Genes: coaE (HMPREF3226_01527, A0A133Q721)
  3'-dephospho-CoA + ATP = ADP + CoA + H(+) [RHEA:18245]
